# Phytohormone action > gibberellin > modification and degradation > gibberellin 2-oxidase (Ga2-Ox)

Organism: Tarenaya hassleriana
Source: MapMan bin assignment (PLAZA 5.0)

Genes assigned to this bin (6):
- THA.LOC104814693
- THA.LOC104820648
- THA.LOC104814299
- THA.LOC104825932
- THA.LOC104821802
- THA.LOC104808080

Identifier: 11.6.3.4
Parent bin: Phytohormone action > gibberellin > modification and degradation
